Synthesis of pyrophosphates in the cytosol

Organism: Rattus norvegicus
Source: Reactome R-RNO-1855167; GO: inositol phosphate metabolic process (GO:0043647)

Inferred computationally, by protein orthology, from the curated human pathway; names of forms and residue numbers follow that pathway's proteins.

Evidence (PubMed): 12121577, 20359876, 11909533, 11502751, 16781889, 18355727, 10777568, 11331907, 17943301, 17702752

Parent pathway: Inositol phosphate metabolism

Steps in order, forming a cycle whose starting point here is arbitrary:

Step 1. PP-IP4 is dephosphorylated to I(1,3,4,5,6)P5 by NUDT4 in the cytosol
Equation: PP-IP4 + H2O -> I(1,3,4,5,6)P5 + Pi
Compartment: cytosol
Catalyst: NUDT4:Mg2+/Mn2+, inositol diphosphate tetrakisphosphate diphosphatase activity (EC 3.6.1.52)
Where:
  PP-IP4 = any of 1-PP-IP4, 3-PP-IP4, 5-PP-IP4
  1-PP-IP4 = 1-diphospho-1D-myo-inositol 3,4,5,6-tetrakisphosphate
  3-PP-IP4 = 3-diphospho-1D-myo-inositol 1,4,5,6-tetrakisphosphate
  5-PP-IP4 = 5-diphospho-myo-inositol 1,3,4,6-tetrakisphosphate
  I(1,3,4,5,6)P5 = myo-inositol 1,3,4,5,6-pentakisphosphate(10-)
  NUDT4:Mg2+/Mn2+ = complex of NUDT4, 3 Mg2+/Mn2+
  Mg2+/Mn2+ = any of Mg2+, Mn2+
Evidence (PubMed): 11502751, 10827188
Follows, from another pathway: 5-PP-IP4 transports from the nucleus to the cytosol (in IPs transport between nucleus and cytosol)
Followed by: step 2, step 5, step 4

Step 2. I(1,3,4,5,6)P5 is dephosphorylated to I(3,4,5,6)P4 by ITPK1 in the cytosol
Equation: I(1,3,4,5,6)P5 + H2O -> I(3,4,5,6)P4 + Pi
Compartment: cytosol
Catalyst: ITPK1:Mg2+, inositol-1,3,4,5,6-pentakisphosphate 1-phosphatase activity (EC 3.1.3)
Where:
  I(3,4,5,6)P4 = 1D-myo-inositol 3,4,5,6-tetrakisphosphate(8-)
  ITPK1:Mg2+ = complex of ITPK1, 2 Mg2+
Evidence (PubMed): 11909533
Follows, from another pathway: I(1,3,4,5,6)P5 transports from the nucleus to the cytosol (in IPs transport between nucleus and cytosol)
Followed by: step 3

Step 3. I(3,4,5,6)P4 is phosphorylated to I(1,3,4,5,6)P5 by ITPK1 in the cytosol
Equation: I(3,4,5,6)P4 + ATP -> I(1,3,4,5,6)P5 + ADP
Compartment: cytosol
Catalyst: ITPK1:Mg2+, inositol-3,4,5,6-tetrakisphosphate 1-kinase activity (EC 2.7.1.134)
Evidence (PubMed): 11042108
Followed by: step 2, step 5, step 4
Leads on, in another pathway, to: MLKL binds IP4, IP5 and IP6 (in Regulation of necroptotic cell death)

Step 4. I(1,3,4,5,6)P5 is phosphorylated to 5-PP-IP4 by IP6K1/3 in the cytosol
Equation: ATP + I(1,3,4,5,6)P5 -> 5-PP-IP4 + ADP
Compartment: cytosol
Catalyst: IP6K1/3, inositol-1,3,4,5,6-pentakisphosphate kinase activity (EC 2.7.4.21)
Where:
  IP6K1/3 = any of IP6K1, IP6K3
Evidence (PubMed): 11502751, 18355727, 10827188
Follows, from another pathway: I(1,3,4,5,6)P5 transports from the nucleus to the cytosol (in IPs transport between nucleus and cytosol)
Followed by: step 1, step 15

Step 5. I(1,3,4,5,6)P5 is phosphorylated to IP6 by IPPK in the cytosol
Equation: ATP + I(1,3,4,5,6)P5 -> IP6 + ADP
Compartment: cytosol
Catalyst: IPPK, inositol-1,3,4,5,6-pentakisphosphate 2-kinase activity (EC 2.7.1.158)
Where:
  IP6 = myo-inositol hexakisphosphate(12-)
Evidence (PubMed): 12084730, 17705785, 17702752
Follows, from another pathway: I(1,3,4,5,6)P5 transports from the nucleus to the cytosol (in IPs transport between nucleus and cytosol)
Followed by: step 10, step 6
Leads on, in another pathway, to: MLKL binds IP4, IP5 and IP6 (in Regulation of necroptotic cell death); IP6 transports from the cytosol to the nucleus (in IP6 and IP7 transport between cytosol and nucleus)

Step 6. IP6 is phosphorylated to 5-PP-IP5 by IP6K1/3 in the cytosol
Equation: ATP + IP6 -> 5-PP-IP5 + ADP
Compartment: cytosol
Catalyst: IP6K1/3, inositol hexakisphosphate kinase activity
Where:
  5-PP-IP5 = 5-diphospho-1D-myo-inositol pentakisphosphate(13-)
Evidence (PubMed): 18981179, 17412958, 11502751, 18355727
Followed by: step 13, step 14, step 7

Step 7. 5-PP-IP5 is phosphorylated to 1,5-(PP)2-IP4 by PPIP5K1/2 in the cytosol
Equation: 5-PP-IP5 + ATP -> 1,5-(PP)2-IP4 + ADP
Compartment: cytosol
Catalyst: PPIP5K1/2, diphosphoinositol pentakisphosphate kinase activity
Where:
  1,5-(PP)2-IP4 = 1,5-bis(diphospho)-1D-myo-inositol 2,3,4,6-tetrakisphosphate(13-)
  PPIP5K1/2 = any of Ppip5k1, PPIP5K2
Evidence (PubMed): 18981179, 17412958, 17690096, 17702752
Follows, from another pathway: 5-PP-IP5 transports from the nucleus to the cytosol (in IPs transport between nucleus and cytosol)
Followed by: step 8, step 12

Step 8. (PP)2-IP4 is dephosphorylated to 1/3-PP-IP5 by NUDT(1) in the cytosol
Equation: (PP)2-IP4 + H2O -> 1/3-PP-IP5 + Pi
Compartment: cytosol
Catalyst: DIPP, inositol bisdiphosphate tetrakisphosphate diphosphatase activity (EC 3.6.1.52)
Where:
  (PP)2-IP4 = any of 1,5-(PP)2-IP4, 3,5-(PP)2-IP4
  3,5-(PP)2-IP4 = 3,5-bis(diphospho)-1D-myo-inositol 1,2,4,6-tetrakisphosphate(13-)
  1/3-PP-IP5 = any of 1-PP-IP5, 3-PP-IP5
  1-PP-IP5 = 1-diphospho-1D-myo-inositol 2,3,4,5,6-pentakisphosphate(13-)
  3-PP-IP5 = 3-diphospho-1D-myo-inositol 1,2,4,5,6-pentakisphosphate(13-)
  DIPP = any of NUDT3:Mg2+, NUDT4:Mg2+/Mn2+, NUDT10:Mg2+/Mn2+, NUDT11:Mg2+/Mn2+
  NUDT3:Mg2+ = complex of NUDT3, 3 Mg2+
  NUDT10:Mg2+/Mn2+ = complex of 3 Mg2+/Mn2+, Ghost homologue of NUDT10
  NUDT11:Mg2+/Mn2+ = complex of Ghost homologue of NUDT11, 3 Mg2+/Mn2+
Evidence (PubMed): 12121577, 9822604, 10585413, 10777568, 12105228, 10419486
Follows, from another pathway: (PP)2-IP4 transports from the nucleus to the cytosol (in IPs transport between nucleus and cytosol)
Followed by: step 11, step 9
Leads on, in another pathway, to: 1/3-PP-IP5 transports from the cytosol to the nucleus (in IP6 and IP7 transport between cytosol and nucleus)

Step 9. 1/3 PP-IP5 is dephosphorylated to IP6 by NUDT(1) in the cytosol
Equation: H2O + 1/3-PP-IP5 -> IP6 + Pi
Compartment: cytosol
Catalyst: DIPP, inositol diphosphate pentakisphosphate diphosphatase activity (EC 3.6.1.52)
Evidence (PubMed): 12121577, 9822604, 10777568, 10585413, 12105228, 10419486
Followed by: step 10, step 6
Leads on, in another pathway, to: IP6 transports from the cytosol to the nucleus (in IP6 and IP7 transport between cytosol and nucleus)

Step 10. IP6 is phosphorylated to 1-PP-IP5 by PPIP5K1/2 in the cytosol
Equation: ATP + IP6 -> 1-PP-IP5 + ADP
Compartment: cytosol
Catalyst: PPIP5K1/2, inositol hexakisphosphate kinase activity
Evidence (PubMed): 18981179, 17412958, 17690096, 22119861, 17702752
Followed by: step 11, step 9
Leads on, in another pathway, to: 1/3-PP-IP5 transports from the cytosol to the nucleus (in IP6 and IP7 transport between cytosol and nucleus)

Step 11. 1-PP-IP5 is phosphorylated to 1,5-(PP)2-IP4 by IP6K1/3 in the cytosol
Equation: 1-PP-IP5 + ATP -> 1,5-(PP)2-IP4 + ADP
Compartment: cytosol
Catalyst: IP6K1/3, diphosphoinositol pentakisphosphate kinase activity
Evidence (PubMed): 17412958, 11502751
Followed by: step 8, step 12

Step 12. (PP)2-IP4 is dephosphorylated to 5-PP-IP5 by NUDT(1) in the cytosol
Equation: (PP)2-IP4 + H2O -> 5-PP-IP5 + Pi
Compartment: cytosol
Catalyst: DIPP, inositol bisdiphosphate tetrakisphosphate diphosphatase activity (EC 3.6.1.52)
Evidence (PubMed): 12121577, 9822604, 10585413, 10777568, 12105228, 10419486
Follows, from another pathway: (PP)2-IP4 transports from the nucleus to the cytosol (in IPs transport between nucleus and cytosol)
Followed by: step 13, step 14, step 7

Step 13. 5-PP-IP5 is dephosphorylated to IP6 by NUDT(1) in the cytosol
Equation: 5-PP-IP5 + H2O -> IP6 + Pi
Compartment: cytosol
Catalyst: DIPP, inositol diphosphate pentakisphosphate diphosphatase activity (EC 3.6.1.52)
Evidence (PubMed): 12121577, 9822604, 10777568, 10585413, 12105228, 10419486
Follows, from another pathway: 5-PP-IP5 transports from the nucleus to the cytosol (in IPs transport between nucleus and cytosol)
Followed by: step 10, step 6
Leads on, in another pathway, to: IP6 transports from the cytosol to the nucleus (in IP6 and IP7 transport between cytosol and nucleus)

Step 14. 5-PP-IP5 is phosphorylated to 5-PPP-IP5 by IP6K1/3 in the cytosol
Equation: 5-PP-IP5 + ATP -> 5-PPP-IP5 + ADP
Compartment: cytosol
Catalyst: IP6K1/3, inositol 5-diphosphate pentakisphosphate 5-kinase activity (EC 2.7.1)
Where:
  5-PPP-IP5 = 5-triphospho-1D-myo-inositol 1,2,3,4,6-pentakisphosphate
Evidence (PubMed): 11502751, 18355727
Follows, from another pathway: 5-PP-IP5 transports from the nucleus to the cytosol (in IPs transport between nucleus and cytosol)

Step 15. 1-PP-IP4 is phosphorylated to 1,5-(PP)2-IP3 by IP6K1/3 in the cytosol
Equation: 1-PP-IP4 + ATP -> 1,5-(PP)2-IP3 + ADP
Compartment: cytosol
Catalyst: IP6K1/3, diphosphoinositol tetrakisphosphate kinase activity (EC 2.7.1)
Where:
  1,5-(PP)2-IP3 = 1,5-bis(diphospho)-1D-myo-inositol 3,4,6-trisphosphate
Evidence (PubMed): 11502751, 18355727, 10827188
Follows, from another pathway: 5-PP-IP4 transports from the nucleus to the cytosol (in IPs transport between nucleus and cytosol)

Participating genes (8): Ip6k1, Ip6k3, Ippk, Itpk1, Nudt3, Nudt4, Ppip5k1, Ppip5k2